Pathway: Mismatch repair - Fastidiosipila sanguinis
KEGG pathway fsa03430
Organism: Fastidiosipila sanguinis (Prokaryotes > Bacteria > Clostridia > Fastidiosipila)
Derived from the reference map by orthology, which does not show that the pathway is active here.
Class: Genetic Information Processing > Replication and repair

[Genes]
mutS (C5Q98_02290): DNA mismatch repair protein MutS [K03555]
C5Q98_01915: endonuclease MutS2 [K07456]
C5Q98_02295: hypothetical protein [K03572]
C5Q98_00415: hypothetical protein [K03657; EC 5.6.2.4]
C5Q98_00865: ATP-dependent DNA helicase PcrA [K03657; EC 5.6.2.4]
xseA (C5Q98_03540): exodeoxyribonuclease VII large subunit [K03601; EC 3.1.11.6]
xseB (C5Q98_03535): exodeoxyribonuclease VII small subunit [K03602; EC 3.1.11.6]
recJ (C5Q98_04480): single-stranded-DNA-specific exonuclease RecJ [K07462; EC 3.1.-.-]
C5Q98_03205: single-stranded DNA-binding protein [K03111]
C5Q98_01900: DNA polymerase III subunit alpha [K02337; EC 2.7.7.7]
polC (C5Q98_02545): PolC-type DNA polymerase III [K03763; EC 2.7.7.7]
dnaN (C5Q98_07005): DNA polymerase III subunit beta [K02338; EC 2.7.7.7]
C5Q98_06670: hypothetical protein [K02343; EC 2.7.7.7]
holA (C5Q98_03125): DNA polymerase III subunit delta [K02340; EC 2.7.7.7]
C5Q98_06580: hypothetical protein [K02341; EC 2.7.7.7]
C5Q98_01940: DNA ligase (NAD(+)) LigA [K01972; EC 6.5.1.2]
